Pathway: Mismatch repair - Spirosoma pollinicola
KEGG pathway spir03430
Organism: Spirosoma pollinicola (Prokaryotes > Bacteria > Bacteroidota > Spirosoma)
The steps and any description are KEGG's general ones. This genome's genes are matched to them by orthology.
Class: Genetic Information Processing > Replication and repair

Genes
  CWM47_12140: DNA mismatch repair protein MutS [K03555]
  CWM47_13180: endonuclease MutS2 [K07456]
  CWM47_10455: DNA mismatch repair protein MutL [K03572]
  CWM47_10520: ATP-dependent DNA helicase [K03657; EC 5.6.2.4]
  CWM47_08920: exodeoxyribonuclease VII large subunit [K03601; EC 3.1.11.6]
  xseB (CWM47_08925): exodeoxyribonuclease VII small subunit [K03602; EC 3.1.11.6]
  recJ (CWM47_25195): single-stranded-DNA-specific exonuclease RecJ [K07462; EC 3.1.-.-]
  CWM47_21670: hypothetical protein [K03111]
  CWM47_27325: single-stranded DNA-binding protein [K03111]
  CWM47_34305: hypothetical protein [K03111]
  CWM47_22630: DNA polymerase III subunit alpha [K02337; EC 2.7.7.7]
  dnaN (CWM47_26615): DNA polymerase III subunit beta [K02338; EC 2.7.7.7]
  CWM47_24770: DNA polymerase III subunit gamma/tau [K02343; EC 2.7.7.7]
  holA (CWM47_36965): DNA polymerase III subunit delta [K02340; EC 2.7.7.7]
  holB (CWM47_27015): DNA polymerase III subunit delta' [K02341; EC 2.7.7.7]
  CWM47_00195: DNA polymerase III subunit epsilon [K02342; EC 2.7.7.7]
  CWM47_27530: DNA polymerase III subunit epsilon [K02342; EC 2.7.7.7]
  CWM47_29460: DNA polymerase III subunit epsilon [K02342; EC 2.7.7.7]
  CWM47_07670: DNA ligase (NAD(+)) LigA [K01972; EC 6.5.1.2]
